EMBL GEMs Streptomyces cattleya NRRL 8057 DSM 46488: Nucleotide Salvage Pathway
Organism: Streptomyces cattleya NRRL 8057 DSM 46488
99 reactions and 65 genes.
The model file names no subsystems; reactions are grouped by the subsystem or pathway that their identifiers have in BiGG, VMH, KEGG or MetaCyc, so a group may be only a fragment of its pathway.

reaction | equation | compartment | EC | gene rule | PMID
2',3'-cyclic-nucleotide phosphodiesterase (UMP) (periplasm) | 2',3'-Cyclic UMP + H2O -> 3'-UMP + H+ | periplasm | 3.1.4.16 | WP_014141900.1 | -
3'-nucleotidase (UMP) (periplasm) | 3'-UMP + H2O -> Phosphate + Uridine | periplasm | 3.1.3.6 | WP_014141900.1 | -
2',3'-cyclic-nucleotide phosphodiesterase (CMP) (periplasm) | 2',3'-Cyclic CMP + H2O -> 3'-cmp + H+ | periplasm | 3.1.4.16 | WP_014141900.1 | -
3'-nucleotidase (CMP) (periplasm) | 3'-cmp + H2O -> Cytidine + Phosphate | periplasm | 3.1.3.6 | WP_014141900.1 | -
2',3'-cyclic-nucleotide phosphodiesterase (AMP) (periplasm) | 2',3'-Cyclic AMP + H2O -> 3'-AMP + H+ | periplasm | 3.1.4.16 | WP_014141900.1 | -
3'-nucleotidase (AMP) (periplasm) | 3'-AMP + H2O -> Adenosine + Phosphate | periplasm | 3.1.3.6 | WP_014141900.1 | -
2',3'-cyclic-nucleotide phosphodiesterase (GMP) (periplasm) | 2',3'-Cyclic GMP + H2O -> 3'-GMP + H+ | periplasm | 3.1.4.16 | WP_014141900.1 | -
3'-nucleotidase (GMP) (periplasm) | 3'-GMP + H2O -> Guanosine + Phosphate | periplasm | 3.1.3.6 | WP_014141900.1 | -
Adenylate kinase | AMP + ATP <-> 2 ADP | cytosol | 2.7.4.3 | WP_014144334.1 | -
Adentylate kinase (GTP) | AMP + GTP <-> ADP + GDP | cytosol | 2.7.4.4 | WP_014144334.1 | -
ATP amine hydrolysis (spontaneous) | ATP + H+ + H2O -> ITP + Ammonium | cytosol | 3.5.4.18 | none (spontaneous) | -
Adentylate kinase (ITP) | AMP + ITP <-> ADP + IDP | cytosol | - | WP_014144334.1 | -
Nucleoside-triphosphatase (ITP) | H2O + ITP -> H+ + IDP + Phosphate | cytosol | 3.6.1.5 | WP_014145442.1 | -
Nucleoside triphosphate pyrophosphorylase (itp) | H2O + ITP -> H+ + IMP + Diphosphate | cytosol | 3.6.1.8 | WP_014151585.1 or WP_014627732.1 | -
Cytosine deaminase | Cytosine + H+ + H2O -> Ammonium + Uracil | cytosol | 3.5.4.1 | WP_014143703.1 or WP_014144272.1 | -
Pyrimidine oxygenase | H+ + NADH + O2 + Uracil -> NAD+ + Ureidoacrylate peracid | cytosol | - | WP_014144448.1 and WP_014146294.1 | -
Peroxyureidoacrylate hydrolase | H2O + Ureidoacrylate peracid -> Carbamate + H+ + Peroxyaminoacrylate | cytosol | 3.5.1.110 | WP_014151789.1 | -
Carbamate deaminase | Carbamate + 2 H+ -> CO2 + Ammonium | cytosol | 4.2.1.104 | none (spontaneous) | -
Peroxyaminoacrylate reductase | NADH + Peroxyaminoacrylate -> 3-Aminoacrylate + H2O + NAD+ | cytosol | - | WP_014151400.1 | -
3-aminoacrylate hydrolase | 3-Aminoacrylate + H+ + H2O -> Malonate semialdehyde + Ammonium | cytosol | 3.5.1.- | WP_014145938.1 or WP_014151609.1 | -
Uracil phosphoribosyltransferase | 5-Phospho-alpha-D-ribose 1-diphosphate + Uracil -> Diphosphate + UMP | cytosol | 2.4.2.9 | WP_014143699.1 or WP_014146038.1 | -
5'-nucleotidase (UMP) | H2O + UMP -> Phosphate + Uridine | cytosol | 3.1.3.5 | WP_014141900.1 | -
Uridine kinase  ATPUridine | ATP + Uridine -> ADP + H+ + UMP | cytosol | 2.7.1.48 | WP_014627193.1 | -
UMP kinase | ATP + UMP <-> ADP + UDP | cytosol | 2.7.4.4 | WP_014141728.1 or WP_014145163.1 | -
Uridine kinase (GTP:Uridine) | GTP + Uridine -> GDP + H+ + UMP | cytosol | 2.7.1.48 | WP_014627193.1 | -
Cytidylate kinase (CMP) | ATP + CMP <-> ADP + CDP | cytosol | 2.7.4.25 | WP_014141728.1 | -
Nucleoside-diphosphate kinase (ATP:CDP) | ATP + CDP <-> ADP + CTP | cytosol | 2.7.4.6 | WP_014142492.1 | -
Nucleoside-triphosphatase (CTP) | CTP + H2O -> CDP + H+ + Phosphate | cytosol | 3.6.1.5 | WP_014145442.1 | -
Ribonucleoside-diphosphate reductase (CDP) | CDP + Reduced thioredoxin -> DCDP + H2O + Oxidized thioredoxin | cytosol | 1.17.4.1 | WP_014142926.1 or WP_014145282.1 or WP_014151344.1 | -
Cytidylate kinase (dCMP) | ATP + DCMP <-> ADP + DCDP | cytosol | 2.7.4.25 | WP_014141728.1 | -
Nucleoside-diphosphate kinase (ATP:dCDP) | ATP + DCDP <-> ADP + DCTP | cytosol | 2.7.4.6 | WP_014142492.1 | -
DCTP deaminase | DCTP + H+ + H2O -> DUTP + Ammonium | cytosol | 3.5.4.13 | WP_014144033.1 | -
DUTP diphosphatase | DUTP + H2O -> DUMP + H+ + Diphosphate | cytosol | 3.6.1.23 | WP_014142868.1 or WP_014145342.1 or WP_014151585.1 or WP_014628155.1 | -
5'-nucleotidase (dUMP) | DUMP + H2O -> Deoxyuridine + Phosphate | cytosol | 3.1.3.89 | WP_014141900.1 | -
Deoxyuridine kinase (ATP:Deoxyuridine) | ATP + Deoxyuridine -> ADP + DUMP + H+ | cytosol | 2.7.1.21 | WP_014145326.1 | -
Thymidylate synthase | DUMP + 5,10-Methylenetetrahydrofolate -> 7,8-Dihydrofolate + DTMP | cytosol | 2.1.1.45 | WP_014151542.1 | -
DTMP kinase | ATP + DTMP <-> ADP + DTDP | cytosol | 2.7.4.9 | WP_014143593.1 | -
Nucleoside-diphosphate kinase (ATP:dTDP) | ATP + DTDP <-> ADP + DTTP | cytosol | 2.7.4.6 | WP_014142492.1 | -
Nucleoside triphosphate pyrophosphorylase (dttp) | DTTP + H2O -> DTMP + H+ + Diphosphate | cytosol | 3.6.1.19 | WP_014142868.1 or WP_014628155.1 | -
5'-nucleotidase (dTMP) | DTMP + H2O -> Phosphate + Thymidine | cytosol | 3.1.3.89 | WP_014141900.1 | -
Thymidine kinase (ATP:thymidine) | ATP + Thymidine -> ADP + DTMP + H+ | cytosol | 2.7.1.21 | WP_014145326.1 | -
Thymidine phosphorylase | Phosphate + Thymidine <-> 2-Deoxy-D-ribose 1-phosphate + Thymine | cytosol | 2.4.2.4 | WP_014144503.1 | -
Purine-nucleoside phosphorylase (Deoxyadenosine) | Deoxyadenosine + Phosphate <-> 2-Deoxy-D-ribose 1-phosphate + Adenine | cytosol | 2.4.2.1 | WP_014144524.1 | -
Purine-nucleoside phosphorylase (Deoxyguanosine) | Deoxyguanosine + Phosphate <-> 2-Deoxy-D-ribose 1-phosphate + Guanine | cytosol | 2.4.2.4 | WP_014144524.1 | -
Purine-nucleoside phosphorylase (Deoxyinosine) | Deoxyinosine + Phosphate <-> 2-Deoxy-D-ribose 1-phosphate + Hypoxanthine | cytosol | 2.4.2.4 | WP_014144524.1 | -
Hypoxanthine dehydrogenase | H2O + Hypoxanthine + NAD+ -> H+ + NADH + Xanthine | cytosol | 1.17.1.4 | WP_014145464.1 or WP_014145466.1 | -
Purine-nucleoside phosphorylase (Xanthosine) | Phosphate + Xanthosine <-> Alpha-D-Ribose 1-phosphate + Xanthine | cytosol | 2.4.2.1 | WP_014144524.1 | -
Purine-nucleoside phosphorylase (Adenosine) | Adenosine + Phosphate <-> Adenine + Alpha-D-Ribose 1-phosphate | cytosol | 2.4.2.1 | WP_014144524.1 | -
Adenine deaminase | Adenine + H+ + H2O -> Hypoxanthine + Ammonium | cytosol | 3.5.4.2 | WP_014150507.1 or WP_014626740.1 | -
Hypoxanthine phosphoribosyltransferase (Hypoxanthine) | Hypoxanthine + 5-Phospho-alpha-D-ribose 1-diphosphate -> IMP + Diphosphate | cytosol | 2.4.2.8 | WP_014144034.1 or WP_041825087.1 | -
Purine-nucleoside phosphorylase (Inosine) | Inosine + Phosphate <-> Hypoxanthine + Alpha-D-Ribose 1-phosphate | cytosol | 2.4.2.15 | WP_014144524.1 | -
Purine-nucleoside phosphorylase (Guanosine) | Guanosine + Phosphate <-> Guanine + Alpha-D-Ribose 1-phosphate | cytosol | 2.4.2.15 | WP_014144524.1 | -
Guanine deaminase | Guanine + H+ + H2O -> Ammonium + Xanthine | cytosol | 3.5.4.3 | WP_014140952.1 or WP_014151908.1 | -
Xanthine dehydrogenase | H2O + NAD+ + Xanthine -> H+ + NADH + Urate | cytosol | 1.17.1.4 | WP_014145464.1 or WP_014145466.1 or WP_014145528.1 | -
Xanthine phosphoribosyltransferase | 5-Phospho-alpha-D-ribose 1-diphosphate + Xanthine -> Diphosphate + Xanthosine 5'-phosphate | cytosol | 2.4.2.8 | WP_014144034.1 | -
5'-nucleotidase (XMP) | H2O + Xanthosine 5'-phosphate -> Phosphate + Xanthosine | cytosol | 3.1.3.5 | WP_014141900.1 | -
Guanine phosphoribosyltransferase | Guanine + 5-Phospho-alpha-D-ribose 1-diphosphate -> GMP + Diphosphate | cytosol | 2.4.2.8 | WP_014144034.1 or WP_014146011.1 | -
Guanylate kinase (GMP:ATP) | ATP + GMP <-> ADP + GDP | cytosol | 2.7.4.8 | WP_014152043.1 or WP_014628668.1 | -
5'-nucleotidase (GMP) | GMP + H2O -> Guanosine + Phosphate | cytosol | 3.1.3.5 | WP_014141900.1 | -
Adenine phosphoribosyltransferase | Adenine + 5-Phospho-alpha-D-ribose 1-diphosphate -> AMP + Diphosphate | cytosol | 2.4.2.8 | WP_014146011.1 | -
Uridylate kinase (dUMP) | ATP + DUMP <-> ADP + DUDP | cytosol | 2.7.4.9 | WP_014143593.1 | -
Nucleoside-diphosphate kinase (ATP:dUDP) | ATP + DUDP <-> ADP + DUTP | cytosol | 2.7.4.6 | WP_014142492.1 | -
Nucleoside triphosphate pyrophosphorylase (dctp) | DCTP + H2O -> DCMP + H+ + Diphosphate | cytosol | 3.6.1.65 | WP_014142868.1 or WP_014144668.1 or WP_014626856.1 or WP_014628155.1 | -
5'-nucleotidase (dCMP) | DCMP + H2O -> Deoxycytidine + Phosphate | cytosol | 3.1.3.89 | WP_014141900.1 | -
Nucleoside triphosphate pyrophosphorylase (ctp) | CTP + H2O -> CMP + H+ + Diphosphate | cytosol | 3.6.1.8 | WP_014142868.1 or WP_014144668.1 or WP_014626856.1 | -
Diguanylate cyclase | 2 GTP -> 2 Diphosphate + Cyclic diguanosine monophosphate | cytosol | - | WP_003948568.1 or WP_014142641.1 or WP_014143206.1 or WP_014144258.1 or WP_014144541.1 or WP_014144838.1 or WP_014145038.1 | -
GTP diphosphohydrolase | GTP + 2 H2O -> GMP + 2 H+ + 2 Phosphate | cytosol | 3.6.1.5 | WP_014146013.1 | -
GTP amine hydrolysis (spontaneous) | GTP + H+ + H2O -> Ammonium + XTP | cytosol | - | none (spontaneous) | -
Nucleoside triphosphate pyrophosphorylase (xtp) | H2O + XTP -> H+ + Diphosphate + Xanthosine 5'-phosphate | cytosol | 3.6.1.66 | WP_014151585.1 or WP_014627732.1 | -
Linear diguanylate phosphodiesterase | H2O + 5-Phosphoguanylyl(3->5)guanosine -> 2 GMP + H+ | cytosol | - | - | -
Nucleoside-diphosphate kinase (ATP:GDP) | ATP + GDP <-> ADP + GTP | cytosol | 2.7.4.6 | WP_014142492.1 | -
Nucleoside-diphosphate kinase (ATP:UDP) | ATP + UDP <-> ADP + UTP | cytosol | 2.7.4.6 | WP_014142492.1 | -
Nucleoside triphosphate pyrophosphorylase (utp) | H2O + UTP -> H+ + Diphosphate + UMP | cytosol | 3.6.1.8 | WP_014142868.1 or WP_014151585.1 | -
Ribonucleoside-triphosphate reductase (UTP) (flavodoxin) | UTP + Flavodoxin (reduced) - obsolete -> DUTP + H2O + Flavodoxin (oxidized) - obsolete | cytosol | - | - | -
Nicotinate-nucleotide adenylyltransferase | ATP + H+ + Nicotinate D-ribonucleotide <-> Deamino-NAD+ + Diphosphate | cytosol | 2.7.7.18 | WP_014142381.1 | -
5'-nucleotidase (CMP) | CMP + H2O -> Cytidine + Phosphate | cytosol | 3.1.3.91 | WP_014141900.1 | -
Cytidine deaminase | Cytidine + H+ + H2O -> Ammonium + Uridine | cytosol | 3.5.4.5 | WP_014144502.1 | -
ATP:cytidine 5'-phosphotransferase | ATP + Cytidine -> ADP + CMP + H+ | cytosol | 2.7.1.48 | WP_014627193.1 | -
Cytidine kinase (GTP) | Cytidine + GTP -> CMP + GDP + H+ | cytosol | 2.7.1.48 | WP_014627193.1 | -
5'-nucleotidase (AMP) | AMP + H2O -> Adenosine + Phosphate | cytosol | 3.1.3.5 | WP_014141900.1 | -
Adenosine deaminase | Adenosine + H+ + H2O -> Inosine + Ammonium | cytosol | 3.5.4.4 | WP_014142348.1 or WP_014144278.1 or WP_014144510.1 or WP_014145175.1 | -
Adenosine kinase | Adenosine + ATP -> ADP + AMP + H+ | cytosol | 2.7.1.74 | WP_014142041.1 or WP_014144334.1 | -
Nucleoside-triphosphatase (GTP) | GTP + H2O -> GDP + H+ + Phosphate | cytosol | 3.6.5.6 | WP_014145442.1 | -
Nucleoside triphosphate pyrophosphorylase (gtp) | GTP + H2O -> GMP + H+ + Diphosphate | cytosol | 3.6.1.8 | WP_014142868.1 or WP_014143725.1 or WP_014151585.1 or WP_014627248.1 | -
Nucleoside triphosphate pyrophosphorylase (atp) | ATP + H2O -> AMP + H+ + Diphosphate | cytosol | 3.6.1.8 | WP_014142868.1 | -
Nucleoside triphosphate tripolyhydrolase | GTP + H2O -> Guanosine + Inorganic triphosphate | cytosol | - | WP_041824498.1 | -
Ribonucleoside-diphosphate reductase (ADP) | ADP + Reduced thioredoxin -> DADP + H2O + Oxidized thioredoxin | cytosol | 1.17.4.1 | WP_014142926.1 or WP_014145282.1 or WP_014151344.1 | -
Deoxyadenylate kinase | ATP + DAMP <-> ADP + DADP | cytosol | 2.7.4.3 | WP_014143870.1 or WP_014144334.1 | -
Nucleoside-diphosphate kinase (ATP:dADP) | ATP + DADP <-> ADP + DATP | cytosol | 2.7.4.6 | WP_014142492.1 | -
Nucleoside triphosphate pyrophosphorylase (datp) | DATP + H2O -> DAMP + H+ + Diphosphate | cytosol | 3.6.1.19 | WP_014142868.1 or WP_014144653.1 | -
5'-nucleotidase (dAMP) | DAMP + H2O -> Deoxyadenosine + Phosphate | cytosol | 3.1.3.89 | WP_014141900.1 | -
Deoxyadenosine deaminase | Deoxyadenosine + H+ + H2O -> Deoxyinosine + Ammonium | cytosol | 3.5.4.4 | WP_014142348.1 or WP_014144278.1 or WP_014145175.1 | -
Ribonucleoside-diphosphate reductase (GDP) | GDP + Reduced thioredoxin -> DGDP + H2O + Oxidized thioredoxin | cytosol | 1.17.4.1 | WP_014142926.1 or WP_014145282.1 or WP_014151344.1 | -
Deoxyguanylate kinase (dGMP:ATP) | ATP + DGMP <-> ADP + DGDP | cytosol | 2.7.4.8 | WP_014152043.1 or WP_014628668.1 | -
Nucleoside-diphosphate kinase (ATP:dGDP) | ATP + DGDP <-> ADP + DGTP | cytosol | 2.7.4.6 | WP_014142492.1 | -
Nucleoside triphosphate pyrophosphorylase (dgtp) | DGTP + H2O -> DGMP + H+ + Diphosphate | cytosol | 3.6.1.19 | WP_014142868.1 or WP_014143725.1 or WP_014151585.1 or WP_014627248.1 | -
5'-nucleotidase (dGMP) | DGMP + H2O -> Deoxyguanosine + Phosphate | cytosol | 3.1.3.89 | WP_014141900.1 | -
Nucleoside triphosphate tripolyhydrolase | DGTP + H2O -> Deoxyguanosine + Inorganic triphosphate | cytosol | 3.1.5.1 | WP_041824498.1 | -
Ribonucleoside-diphosphate reductase (UDP) | Reduced thioredoxin + UDP -> DUDP + H2O + Oxidized thioredoxin | cytosol | 1.17.4.1 | WP_014142926.1 or WP_014145282.1 or WP_014151344.1 | -

Genes: WP_014141900.1, WP_014145938.1, WP_014151609.1, WP_014142348.1, WP_014144278.1, WP_014144510.1, WP_014145175.1, WP_014150507.1, WP_014626740.1, WP_014144334.1, WP_014142041.1, WP_014146011.1, WP_014143703.1, WP_014144272.1, WP_014144502.1, WP_014627193.1, WP_014141728.1, WP_014143870.1, WP_014144033.1, WP_014152043.1, WP_014628668.1, WP_003948568.1, WP_014142641.1, WP_014143206.1, WP_014144258.1, WP_014144541.1, WP_014144838.1, WP_014145038.1, WP_014143593.1, WP_014145326.1, WP_014142868.1, WP_014145342.1, WP_014151585.1, WP_014628155.1, WP_014146013.1, WP_014140952.1, WP_014151908.1, WP_014144034.1, WP_014145464.1, WP_014145466.1, WP_041825087.1, WP_014142492.1, WP_014142381.1, WP_014145442.1, WP_014143725.1, WP_014627248.1, WP_014627732.1, WP_014144668.1, WP_014626856.1, WP_014144653.1, WP_041824498.1, WP_014151400.1, WP_014144524.1, WP_014144448.1, WP_014146294.1, WP_014142926.1, WP_014145282.1, WP_014151344.1, WP_014144503.1, WP_014151542.1, WP_014145163.1, WP_014143699.1, WP_014146038.1, WP_014151789.1, WP_014145528.1